Organism: Rattus norvegicus

Receptors in cell-cell communication lists:
1. Dag1: listed by ConnectomeDB2025; inferred from the human pair; PMID 16709410, 7925941
2. Itga3: listed by ConnectomeDB2025; inferred from the human pair; PMID 9624186
3. Itga6: listed by ConnectomeDB2025; inferred from the human pair; PMID 10585296, 7699012
4. Itga7 (Integrin alpha-7): listed by ConnectomeDB2025; inferred from the human pair; PMID 11278916, 16413178, 1839357
5. Itgb1 (Integrin beta-1): listed by ConnectomeDB2025; inferred from the human pair; PMID 10585296, 11278916, 16413178, 9624186
6. Itgb4 (Integrin beta-4): listed by ConnectomeDB2025; inferred from the human pair; PMID 16413178, 7699012, 7721947
7. Itgb8: listed by ConnectomeDB2025; inferred from the human pair; PMID 7542940

Ligand: Lamb1